# Multi-process regulation > Programmed Cell Death (PCD) system > vacuole-mediated cell death > cysteine proteinase (VPE)

Organism: Lotus japonicus
Source: MapMan bin assignment (MapMan store resource 543)

Genes assigned to this bin (5):
- lotjagi1g1v0616200
- lotjagi4g1v0209700
- lotjagi5g1v0040100
- lotjagi1g1v0616600
- lotjagi1g1v0365800

Identifier: 27.2.11.1
Parent bin: Multi-process regulation > Programmed Cell Death (PCD) system > vacuole-mediated cell death
